Organism: Brassica rapa
Source: MapMan bin assignment (PLAZA 5.0)

Genes assigned to this bin (6):
BraA09t36923Z BraA09t40565Z BraA09t41281Z BraA07t27833Z BraA03t12312Z BraA10t43509Z

MapMan bin: Protein modification > phosphorylation > TKL protein kinase superfamily > protein kinase (Extensin)
Identifier: 18.4.1.18
Parent bin: Protein modification > phosphorylation > TKL protein kinase superfamily
